Organism: Parageobacillus thermantarcticus. Proteins placed by automatic annotation (unreviewed entries).

Member: phenylacetate--CoA ligase (EC 6.2.1.30). Genes: SAMN05192569_102432 (A0A1I0TEY3)
  2-phenylacetate + ATP + CoA = phenylacetyl-CoA + AMP + diphosphate [RHEA:20956]

Pathway: phenylacetate degradation (aromatic compound metabolism) in Parageobacillus thermantarcticus.
